# Rfk-ps3
Organism: Rattus norvegicus (translated from human by orthology)
Identifier: A0A8I5ZLE0

Regulation collected from pathway and interaction resources:
Binding partners, no direction known: Dnajb9 [HPRD, SPIKE; PMID 16169070]; Rab1A [HPRD, SPIKE; PMID 16169070]; Tnfrsf1a [DIP, NetPath; PMID 19641494]